Photosynthesis > photophosphorylation > photosystem I > LHC-I complex > component LHCa4
Trochodendron aralioides, MapMan bin assignment (PLAZA 5.0)

Identifier: 1.1.4.1.4
Parent bin: Photosynthesis > photophosphorylation > photosystem I > LHC-I complex

Genes assigned to this bin (2):
- TAR374G1585
- TAR622G1108
